# Solute transport > carrier-mediated transport > MFS superfamily > phosphate transporter (PHT1)

Organism: Anthoceros agrestis
Source: MapMan bin assignment (PLAZA 5.0)

Genes assigned to this bin (3):
- AagrBONN_evm.TU.Sc2ySwM_228.4757
- AagrBONN_evm.TU.Sc2ySwM_344.1127
- AagrBONN_evm.TU.Sc2ySwM_344.3514

Identifier: 24.2.2.6
Parent bin: Solute transport > carrier-mediated transport > MFS superfamily
